Valine Biosynthesis (SMP0392792, PW402522)

Organism: Bacteroides clarus YIT 12056
Category: Metabolite Pathway / Metabolic
Propagated by homology from SMP0000832

Proteins
Pyruvate dehydrogenase

Genes in the diagram
HMPREF9445_03108, HMPREF9445_03107

Compounds and other labels in the diagram
(R)-2,3-Dihydroxy-isovalerate; (S)-2-Acetolactate; Carbon dioxide; Hydrogen Ion; Isovaleric acid; L-Glutamic acid; L-Valine; NADP; NADPH; Oxoglutaric acid; Pyruvic acid; Water

Description
The pathway of valine biosynthesis starts with pyruvic acid interacting with a hydrogen ion through a acetolactate synthase / acetohydroxybutanoate synthase or a acetohydroxybutanoate synthase / acetolactate synthase resulting in the release of carbon dioxide and (S)-2-acetolactate. The latter compound then interacts with a hydrogen ion through an NADPH driven acetohydroxy acid isomeroreductase resulting in the release of a NADP and an (R) 2,3-dihydroxy-3-methylvalerate. The latter compound is then dehydrated by a dihydroxy acid dehydratase resulting in the release of water and isovaleric acid. Isovaleric acid interacts with an L-glutamic acid through a Valine Transaminase resulting in a oxoglutaric acid and an L-valine. L-valine is then transported into the periplasmic space through a L-valine efflux transporter.